# Proteasome - Halorarum salinum
KEGG pathway halu03050
Organism: Halorarum salinum (Prokaryotes > Archaea > Methanobacteriota > Halorarum)
The steps and any description are KEGG's general ones. This genome's genes are matched to them by orthology.
Only part of this genome's gene assignments is listed here.
Class: Genetic Information Processing > Folding, sorting and degradation

[Genes]
HUG12_05925: proteasome-activating nucleotidase [K03420]
psmA (HUG12_12100): proteasome alpha subunit [K03432; EC 3.4.25.1]
psmA (HUG12_14895): proteasome alpha subunit [K03432; EC 3.4.25.1]
psmB (HUG12_11530): archaeal proteasome endopeptidase complex subunit beta [K03433; EC 3.4.25.1]
